Pathway: Glutathione metabolism - Glaciecola sp. 4H-3-7+YE-5
KEGG pathway gag00480
Organism: Glaciecola sp. 4H-3-7+YE-5 (Prokaryotes > Bacteria > other Gammaproteobacteria > Glaciecola)
The steps and any description are KEGG's general ones. This genome's genes are matched to them by orthology.
Class: Metabolism > Metabolism of other amino acids

[Glutathione biosynthesis, glutamate => glutathione (module M00118, complete in this genome)]
1) L-Glutamate => gamma-L-Glutamyl-L-cysteine. ATP + L-Glutamate + L-Cysteine <=> ADP + Orthophosphate + gamma-L-Glutamyl-L-cysteine (R00894, EC 6.3.2.2). Catalysed by glutamate---cysteine ligase: Glaag_2956, Glaag_3029.
2) gamma-L-Glutamyl-L-cysteine => Glutathione. ATP + gamma-L-Glutamyl-L-cysteine + Glycine <=> ADP + Orthophosphate + Glutathione (R00497, EC 6.3.2.3). Catalysed by glutathione synthase: Glaag_3248.

[Further reactions]
* 5-Oxoproline => L-Glutamate. ATP + 5-Oxoproline + 2 H2O <=> ADP + Orthophosphate + L-Glutamate (R00251, EC 3.5.2.9). Catalysed by 5-oxoprolinase (ATP-hydrolysing): Glaag_3795.
* NADPH + Glutathione disulfide => NADP+ + Glutathione. 2 Glutathione + NADP+ <=> Glutathione disulfide + NADPH + H+ (R00115, EC 1.8.1.7). Catalysed by glutathione reductase (NADPH): Glaag_4085.
* Glutathione => Glutathione disulfide. Hydrogen peroxide + 2 Glutathione <=> Glutathione disulfide + 2 H2O (R00274, EC 1.11.1.9). Catalysed by glutathione peroxidase: Glaag_1924, Glaag_2089.
* Glutathione => Cys-Gly + L-Glutamate. Glutathione + H2O <=> Cys-Gly + L-Glutamate (R00494, EC 3.4.19.13). Catalysed by gamma-glutamyltranspeptidase / glutathione hydrolase: Glaag_0900, Glaag_1872.
* Cys-Gly => Glycine + L-Cysteine. Cys-Gly + H2O <=> L-Cysteine + Glycine (R00899, EC 3.4.11.1, 3.4.11.2, 3.4.11.23). Catalysed by leucyl aminopeptidase: Glaag_3544; aminopeptidase N: Glaag_2258; PepB aminopeptidase: Glaag_3928.
* Glutathione + L-Amino acid => (5-L-Glutamyl)-L-amino acid + Cys-Gly. Glutathione + L-Amino acid <=> Cys-Gly + (5-L-Glutamyl)-L-amino acid (R01262, EC 2.3.2.2). Catalysed by gamma-glutamyltranspeptidase / glutathione hydrolase: Glaag_0900, Glaag_1872.
* RX + Glutathione => R-S-Glutathione. RX + Glutathione <=> Halide + R-S-Glutathione (R03522, EC 2.5.1.18). Catalysed by glutathione S-transferase: Glaag_0334, Glaag_1542, Glaag_3285, Glaag_3802, Glaag_4007, Glaag_4112.
* R-S-Glutathione => R-S-Cysteinylglycine + L-Glutamate. R-S-Glutathione + H2O <=> R-S-Cysteinylglycine + L-Glutamate (R03916, EC 2.3.2.2). Catalysed by gamma-glutamyltranspeptidase / glutathione hydrolase: Glaag_0900, Glaag_1872.
* R-S-Cysteinylglycine => S-Substituted L-cysteine + Glycine. R-S-Cysteinylglycine + H2O <=> S-Substituted L-cysteine + Glycine (R04951, EC 3.4.11.1, 3.4.11.2, 3.4.11.23). Catalysed by leucyl aminopeptidase: Glaag_3544; aminopeptidase N: Glaag_2258; PepB aminopeptidase: Glaag_3928.
* Glutathione => Glutathione disulfide. 2 Glutathione + ROOH <=> Glutathione disulfide + H2O + ROH (R12578, EC 1.11.1.27). Catalysed by glutathione-dependent peroxiredoxin: Glaag_1012; glutaredoxin/glutathione-dependent peroxiredoxin: Glaag_0447.
* NADP+ => NADPH. Isocitrate + NADP+ <=> 2-Oxoglutarate + CO2 + NADPH + H+ (R00267, EC 1.1.1.42). Catalysed by isocitrate dehydrogenase: Glaag_1989.
* NADP+ => NADPH. 6-Phospho-D-gluconate + NADP+ <=> D-Ribulose 5-phosphate + CO2 + NADPH + H+ (R01528, EC 1.1.1.44). Catalysed by 6-phosphogluconate dehydrogenase: Glaag_2157.
* NADP+ => NADPH. beta-D-Glucose 6-phosphate + NADP+ <=> D-Glucono-1,5-lactone 6-phosphate + NADPH + H+ (R02736, EC 1.1.1.363, 1.1.1.49). Catalysed by glucose-6-phosphate 1-dehydrogenase: Glaag_3438.

[Compounds on the reference map, across all species]
NADPH; NADP+; Acetyl-CoA; L-Glutamate; Glycine; Glutathione; Ascorbate; L-Ornithine; L-Cysteine; Glutathione disulfide; Putrescine; L-Amino acid; Spermidine; gamma-L-Glutamyl-L-cysteine; Spermine; RX; Cys-Gly; Cadaverine; 5-Oxoproline; Trypanothione; R-S-Glutathione; Trypanothione disulfide; Bis-gamma-glutamylcystine; (5-L-Glutamyl)-L-amino acid; Dehydroascorbate; S-Substituted L-cysteine; S-Substituted N-acetyl-L-cysteine; R-S-Cysteinylglycine; Glutathionylspermidine; Glutathionylspermine; Bis(glutathionyl)spermine; Bis(glutathionyl)spermine disulfide; Aminopropylcadaverine; Glutathionylaminopropylcadaverine; Homotrypanothione; Homotrypanothione disulfide; Tryparedoxin; Tryparedoxin disulfide

[Modules complete in this genome]
* Glutathione biosynthesis, glutamate => glutathione (M00118)

[Related pathways]
* Arginine biosynthesis; Alanine, aspartate and glutamate metabolism; Cysteine and methionine metabolism; Taurine and hypotaurine metabolism; Cyanoamino acid metabolism
